Target: Zc3h7a
Organism: Mus musculus (translated from human by orthology)
Identifier: D3YVH9

Regulation collected from pathway and interaction resources:
- Ar (Androgen receptor) regulates transcription of Zc3h7a [HTRIdb; PMID 20610535]
- Foxp3 (Forkhead box protein P3) regulates transcription of Zc3h7a [HTRIdb; PMID 20554955]
- Binding partners, no direction known: Col7a1 [HPRD, SPIKE; PMID 16169070]; Pak1 [SPIKE; PMID 20936779]